A KEGG organism pathway
Organism: Leptotrichia buccalis (Prokaryotes > Bacteria > Fusobacteriota > Leptotrichia)
Genes are placed on KEGG's reference pathway by orthology. The organism may not use every step.

[Reaction sequence 1]
Step 1: L-Glutamate => N-Acetyl-L-glutamate. Acetyl-CoA + L-Glutamate <=> CoA + N-Acetyl-L-glutamate (R00259, EC 2.3.1.1). Catalysed by glutamate N-acetyltransferase / amino-acid N-acetyltransferase: Lebu_0634.
Step 2: N-Acetyl-L-glutamate => N-Acetyl-L-glutamate 5-phosphate. ATP + N-Acetyl-L-glutamate <=> ADP + N-Acetyl-L-glutamate 5-phosphate (R02649, EC 2.7.2.8). Catalysed by acetylglutamate kinase: Lebu_0635.
Step 3: N-Acetyl-L-glutamate 5-phosphate => N-Acetyl-L-glutamate 5-semialdehyde. N-Acetyl-L-glutamate 5-semialdehyde + Orthophosphate + NADP+ <=> N-Acetyl-L-glutamate 5-phosphate + NADPH + H+ (R03443, EC 1.2.1.38). Catalysed by N-acetyl-gamma-glutamyl-phosphate reductase: Lebu_0633.
Step 4: N-Acetyl-L-glutamate 5-semialdehyde => N-Acetylornithine. N-Acetylornithine + 2-Oxoglutarate <=> N-Acetyl-L-glutamate 5-semialdehyde + L-Glutamate (R02283, EC 2.6.1.11). Catalysed by acetylornithine/N-succinyldiaminopimelate aminotransferase: Lebu_0636.
Step 5: N-Acetylornithine <=> L-Ornithine. N-Acetylornithine + L-Glutamate <=> L-Ornithine + N-Acetyl-L-glutamate (R02282, EC 2.3.1.35). Catalysed by glutamate N-acetyltransferase / amino-acid N-acetyltransferase: Lebu_0634.

[Reaction sequence 2]
Step 1: Carbamoyl phosphate + L-Ornithine => L-Citrulline. Carbamoyl phosphate + L-Ornithine <=> Orthophosphate + L-Citrulline (R01398, EC 2.1.3.3). Catalysed by ornithine carbamoyltransferase: Lebu_0638.
Step 2: L-Citrulline + L-Aspartate => N-(L-Arginino)succinate. ATP + L-Citrulline + L-Aspartate <=> AMP + Diphosphate + N-(L-Arginino)succinate (R01954, EC 6.3.4.5). Catalysed by argininosuccinate synthase: Lebu_0418.
Step 3: N-(L-Arginino)succinate => L-Arginine + Fumarate. N-(L-Arginino)succinate <=> Fumarate + L-Arginine (R01086, EC 4.3.2.1). Catalysed by argininosuccinate lyase: Lebu_1184.

[Reaction sequence 3 (genes listed for only part of it)]
Step 1: Ammonia => L-Glutamine. ATP + L-Glutamate + Ammonia <=> ADP + Orthophosphate + L-Glutamine (R00253, EC 6.3.1.2). Catalysed by glutamine synthetase: Lebu_1832.
Step 2: L-Glutamine => Carbamoyl phosphate. 2 ATP + L-Glutamine + HCO3- + H2O <=> 2 ADP + Orthophosphate + L-Glutamate + Carbamoyl phosphate (R00575, EC 6.3.5.5). Catalysed by carbamoyl-phosphate synthase large subunit: Lebu_1617; carbamoyl-phosphate synthase small subunit: Lebu_1616.
Step 3: Carbamoyl phosphate => L-Citrulline. Reaction R01398 (Lebu_0638), as in step 1 of reaction sequence 2.
Step 4: L-Citrulline => N-(L-Arginino)succinate. Reaction R01954 (Lebu_0418), as in step 2 of reaction sequence 2.
Step 5: N-(L-Arginino)succinate => L-Arginine. Reaction R01086 (Lebu_1184), as in step 3 of reaction sequence 2.
Step 6: L-Arginine => CO2 + Ammonia. Reaction R13308. No gene is listed for this step.

[Further reactions]
* L-Glutamate <=> Ammonia. L-Glutamate + NAD+ + H2O <=> 2-Oxoglutarate + Ammonia + NADH + H+ (R00243, EC 1.4.1.2). Catalysed by glutamate dehydrogenase: Lebu_2184.
* L-Glutamine => Ammonia. L-Glutamine + H2O <=> L-Glutamate + Ammonia (R00256, EC 6.3.5.5). Catalysed by carbamoyl-phosphate synthase large subunit: Lebu_1617; carbamoyl-phosphate synthase small subunit: Lebu_1616.
* 2-Oxoglutarate => L-Glutamate. L-Aspartate + 2-Oxoglutarate <=> Oxaloacetate + L-Glutamate (R00355, EC 2.6.1.1). Catalysed by aspartate aminotransferase: Lebu_1146.

Name of this pathway: Arginine biosynthesis - Leptotrichia buccalis
KEGG pathway lba00220
Class: Metabolism > Amino acid metabolism

[Modules complete in this genome]
* Ornithine biosynthesis, glutamate => ornithine (M00028)
* Arginine biosynthesis, ornithine => arginine (M00844)
